Anaplerotic Reactions in Mycobacterium iranicum DSM 45541
Subsystem of EMBL GEMs Mycobacterium iranicum DSM 45541, a genome-scale metabolic model of Mycobacterium iranicum DSM 45541. It holds 8 reactions and 8 genes.
The model file names no subsystems; reactions are grouped by the subsystem or pathway that their identifiers have in BiGG, VMH, KEGG or MetaCyc, so a group may be only a fragment of its pathway.

1. Isocitrate lyase, EC 4.1.3.1
   Isocitrate -> Glyoxylate + Succinate  (cytosol)
   Genes: WP_085173689.1

2. Malate synthase, EC 2.3.3.9
   Acetyl-CoA + Glyoxylate + H2O -> CoA + H+ + L-Malate  (cytosol)
   Genes: WP_085178004.1

3. Malic enzyme (NAD), EC 1.1.1.39
   L-Malate + NAD+ -> CO2 + NADH + Pyruvate  (cytosol)
   Genes: ACZ02S_RS21770 [WP_024449158_1]

4. Malic enzyme (NADP), EC 1.1.1.40
   L-Malate + NADP+ -> CO2 + NADPH + Pyruvate  (cytosol)
   Genes: ACZ02S_RS21770 [WP_024449158_1]

5. Inorganic diphosphatase, EC 3.6.1.1
   H2O + Diphosphate -> H+ + 2 Phosphate  (cytosol)
   Genes: ACZ02S_RS27160 [WP_024446912_1] or WP_085171545.1 or WP_085173660.1

6. Inorganic triphosphatase, EC 3.6.1.25
   H2O + Inorganic triphosphate -> H+ + Phosphate + Diphosphate  (cytosol)
   Genes: WP_085171545.1 or WP_085173660.1

7. Phosphoenolpyruvate carboxylase, EC 4.1.1.31
   CO2 + H2O + Phosphoenolpyruvate -> H+ + Oxaloacetate + Phosphate  (cytosol)
   Genes: WP_085177335.1

8. Phosphoenolpyruvate carboxykinase, EC 4.1.1.49
   ATP + Oxaloacetate -> ADP + CO2 + Phosphoenolpyruvate  (cytosol)
   Genes: ACZ02S_RS01210 [WP_024449364_1]

Genes: WP_085173689.1, WP_085178004.1, ACZ02S_RS21770, ACZ02S_RS27160, WP_085171545.1, WP_085173660.1, WP_085177335.1, ACZ02S_RS01210